Phytohormone action > gibberellin > perception and signal transduction > signal transducer (DELLA)
Olea europaea, MapMan bin assignment (PLAZA 5.0)

Identifier: 11.6.2.2
Parent bin: Phytohormone action > gibberellin > perception and signal transduction

Genes assigned to this bin (6):
- Oeu059632.1
- Oeu011973.1
- Oeu014052.2
- Oeu058794.2
- Oeu035253.1
- Oeu009265.1
